MapMan bin: Solute transport > primary active transport > P-type ATPase superfamily > P4 family > phospholipid flippase complex > P4-type ATPase component ALA
Species: Arabidopsis thaliana
Database: MapMan bin assignment (MapMan store resource 532)
Identifier: 24.1.2.4.1.1
Parent bin: Solute transport > primary active transport > P-type ATPase superfamily > P4 family > phospholipid flippase complex

Genes assigned to this bin (12):
- ACA.l (autoinhibited Ca2+/ATPase II)
- ALA1 (aminophospholipid ATPase 1)
- ALA2 (aminophospholipid ATPase 2)
- ALA3 (aminophospholipid ATPase 3)
- AT1G17500 (ATPase E1-E2 type family protein / haloacid dehalogenase-like hydrolase family protein)
- AT1G26130 (ATPase E1-E2 type family protein / haloacid dehalogenase-like hydrolase family protein)
- AT1G54280 (ATPase E1-E2 type family protein / haloacid dehalogenase-like hydrolase family protein)
- AT1G68710 (ATPase E1-E2 type family protein / haloacid dehalogenase-like hydrolase family protein)
- AT1G72700 (ATPase E1-E2 type family protein / haloacid dehalogenase-like hydrolase family protein)
- AT3G13900 (ATPase E1-E2 type family protein / haloacid dehalogenase-like hydrolase family protein)
- AT3G25610 (ATPase E1-E2 type family protein / haloacid dehalogenase-like hydrolase family protein)
- AT3G27870 (ATPase E1-E2 type family protein / haloacid dehalogenase-like hydrolase family protein)
